Lelliottia_amnigena_S30_bc30__testmultiplegenomes_RAST_fbamodel_SEED_model (TheMEMOLab/SalmonMicrobialGenomeAtlas_SMGA): molybdenum cofactor biosynthesis
Organism: Lelliottia amnigena
6 reactions and 7 genes.
The model file names no subsystems; reactions are grouped by the subsystem or pathway that their identifiers have in BiGG, VMH, KEGG or MetaCyc, so a group may be only a fragment of its pathway.

- PPi + Carboxyadenylated-MPT-synthases -> ATP + MPT Synthases in the cytosol_0. adenylyltransferase and sulfurtransferase MOCS3 (EC 2.7.7.80), encoded by Lelliottia_amnigena_S30_bc30__testmultiplegenomes.RAST.CDS.769.
- Molybdopterin + 2 MPT Synthases -> H2O + 8-amino-2,12,12-trihydroxy-4,4a,5a,6,9,10,11,11a,12,12a-decahydro-[1,3,2]dioxaphosphinino[4',5':5,6]pyrano[3,2-g]pteridine 2-oxide + 2 Thiocarboxylated-MPT-synthases in the cytosol_0. thiocarboxylated molybdopterin synthase cyclic pyranopterin monophosphate sulfurtransferase (EC 2.8.1.12), encoded by Lelliottia_amnigena_S30_bc30__testmultiplegenomes.RAST.CDS.817.
- H2O + (8S)-3',8-cyclo-7,8-dihydroguanosine 5'-triphosphate <-> PPi + 8-amino-2,12,12-trihydroxy-4,4a,5a,6,9,10,11,11a,12,12a-decahydro-[1,3,2]dioxaphosphinino[4',5':5,6]pyrano[3,2-g]pteridine 2-oxide in the cytosol_0. rxn45996_c0 (EC 4.6.1.17), encoded by Lelliottia_amnigena_S30_bc30__testmultiplegenomes.RAST.CDS.819.
- S-Adenosyl-L-methionine + GTP + A(H2) <-> L-Methionine + H+ + 5'-Deoxyadenosine + an oxidized electron carrier + (8S)-3',8-cyclo-7,8-dihydroguanosine 5'-triphosphate in the cytosol_0. rxn45425_c0 (EC 4.1.99.22), encoded by Lelliottia_amnigena_S30_bc30__testmultiplegenomes.RAST.CDS.822 or Lelliottia_amnigena_S30_bc30__testmultiplegenomes.RAST.CDS.821.
- ATP + Molybdopterin <-> PPi + 5'-O-{[({[(5aR,8R,9aR)-2-amino-4-oxo-6-sulfanyl-7-sulfido-3,5,5a,8,9a,10-hexahydro-4H-pyrano[3,2-g]pteridin-8-yl]methoxy}phosphinato)oxy]phosphinato}adenosine in the cytosol_0. ATP:molybdopterin adenylyltransferase (EC 2.7.7.75), encoded by Lelliottia_amnigena_S30_bc30__testmultiplegenomes.RAST.CDS.1495.
- H+ + Molybdate + 5'-O-{[({[(5aR,8R,9aR)-2-amino-4-oxo-6-sulfanyl-7-sulfido-3,5,5a,8,9a,10-hexahydro-4H-pyrano[3,2-g]pteridin-8-yl]methoxy}phosphinato)oxy]phosphinato}adenosine -> H2O + AMP + Mo-molybdopterin in the cytosol_0. adenylyl molybdopterin molybdate molybdate transferase AMP forming (EC 2.10.1.1), encoded by Lelliottia_amnigena_S30_bc30__testmultiplegenomes.RAST.CDS.768.

Genes: Lelliottia_amnigena_S30_bc30__testmultiplegenomes.RAST.CDS.769, Lelliottia_amnigena_S30_bc30__testmultiplegenomes.RAST.CDS.822, Lelliottia_amnigena_S30_bc30__testmultiplegenomes.RAST.CDS.821, Lelliottia_amnigena_S30_bc30__testmultiplegenomes.RAST.CDS.819, Lelliottia_amnigena_S30_bc30__testmultiplegenomes.RAST.CDS.768, Lelliottia_amnigena_S30_bc30__testmultiplegenomes.RAST.CDS.817, Lelliottia_amnigena_S30_bc30__testmultiplegenomes.RAST.CDS.1495